Target: D5Ertd579e
Organism: Mus musculus (translated from human by orthology)
Identifier: E9QPJ5

Regulation collected from pathway and interaction resources:
1. Foxp3 (Forkhead box protein P3) regulates transcription of D5Ertd579e [HTRIdb; PMID 20554955]
2. Binding partners, no direction known: Slc35f6 [HPRD, SPIKE; PMID 16169070]; Ywhae [SPIKE; PMID 20936779]; Ywhaz [SPIKE; PMID 20936779]